EMBL GEMs Pseudospirillum japonicum DSM 7165: Folate Metabolism
Organism: Pseudospirillum japonicum DSM 7165
10 reactions and 9 genes.
The model file names no subsystems; reactions are grouped by the subsystem or pathway that their identifiers have in BiGG, VMH, KEGG or MetaCyc, so a group may be only a fragment of its pathway.

1. Dihydrofolate reductase
   7,8-Dihydrofolate + NADP+ <=> NADPH + Folate  (cytosol)
   Genes: WP_093310029.1

2. Glycolaldehyde dehydrogenase, EC 1.2.1.21
   Glycolaldehyde + H2O + NAD+ => Glycolate + 2 H+ + NADH  (cytosol)

3. 2-amino-4-hydroxy-6-hydroxymethyldihydropteridine diphosphokinase
   ATP + 2 Amino 4 hydroxy 6 hydroxymethyl 7 8 dihydropteridine => AMP + H+ + 2 Amino 4 hydroxy 6 hydroxymethyl 7 8 dihydropteridine diphosphate  (cytosol)
   Genes: WP_093309019.1 or WP_093309612.1

4. Dihydropteroate synthase, EC 2.5.1.15
   4-Aminobenzoate + 2 Amino 4 hydroxy 6 hydroxymethyl 7 8 dihydropteridine diphosphate => Dihydropteroate + Diphosphate  (cytosol)
   Genes: WP_093308875.1

5. Methylenetetrahydrofolate dehydrogenase (NADP), EC 1.5.1.5
   5,10-Methylenetetrahydrofolate + NADP+ <=> 5,10-Methenyltetrahydrofolate + NADPH  (cytosol)
   Genes: WP_093311589.1

6. Methenyltetrahydrofolate cyclohydrolase, EC 3.5.4.9
   H2O + 5,10-Methenyltetrahydrofolate <=> 10-Formyltetrahydrofolate + H+  (cytosol)
   Genes: WP_093311589.1

7. Formyltetrahydrofolate deformylase, EC 3.5.1.10
   10-Formyltetrahydrofolate + H2O => Formate + H+ + 5,6,7,8-Tetrahydrofolate  (cytosol)
   Genes: WP_093309500.1

8. Tetrahydrofolate aminomethyltransferase, EC 2.1.2.10
   H2O + 5,10-Methenyltetrahydrofolate => 5-Formyltetrahydrofolate + H+  (cytosol)
   Genes: WP_093308891.1

9. Aminomethyltransferase, EC 2.1.2.10
   5-Formyltetrahydrofolate + H+ => H2O + 5,10-Methenyltetrahydrofolate  (cytosol)
   Genes: WP_093308407.1

10. 5 10 methylenetetrahydrofolatereductase  NADPH, EC 1.5.1.20
   2 H+ + 5,10-Methylenetetrahydrofolate + NADPH => 5-Methyltetrahydrofolate + NADP+  (cytosol)
   Genes: WP_093308696.1